Phenylalanine, tyrosine and tryptophan biosynthesis - Halosimplex litoreum
KEGG pathway hlt00400
Organism: Halosimplex litoreum (Prokaryotes > Archaea > Methanobacteriota > Halosimplex)
Derived from the reference map by orthology, which does not show that the pathway is active here.
Class: Metabolism > Amino acid metabolism

[Tryptophan biosynthesis, chorismate => tryptophan (module M00023, complete in this genome)]
1) Chorismate => Anthranilate. Chorismate + Ammonia <=> Anthranilate + Pyruvate + H2O (R00985, EC 4.1.3.27). Catalysed by anthranilate synthase component I: trpE (I7X12_03295), pabB (I7X12_11750); anthranilate synthase component II: I7X12_03300, I7X12_11755. Alternatively: Chorismate + L-Glutamine <=> Anthranilate + Pyruvate + L-Glutamate (R00986, EC 4.1.3.27). Catalysed by anthranilate synthase component I: trpE, pabB; anthranilate synthase component II: I7X12_03300, I7X12_11755.
2) Anthranilate <=> N-(5-Phospho-D-ribosyl)anthranilate. N-(5-Phospho-D-ribosyl)anthranilate + Diphosphate <=> Anthranilate + 5-Phospho-alpha-D-ribose 1-diphosphate (R01073, EC 2.4.2.18). Catalysed by anthranilate phosphoribosyltransferase: I7X12_15715, trpD (I7X12_03285).
3) N-(5-Phospho-D-ribosyl)anthranilate <=> 1-(2-Carboxyphenylamino)-1-deoxy-D-ribulose 5-phosphate (R03509, EC 5.3.1.24). Catalysed by phosphoribosylanthranilate isomerase: I7X12_03290.
4) 1-(2-Carboxyphenylamino)-1-deoxy-D-ribulose 5-phosphate <=> Indoleglycerol phosphate. 1-(2-Carboxyphenylamino)-1-deoxy-D-ribulose 5-phosphate <=> Indoleglycerol phosphate + CO2 + H2O (R03508, EC 4.1.1.48). Catalysed by indole-3-glycerol phosphate synthase: I7X12_04940.
5) Indoleglycerol phosphate <=> L-Tryptophan. L-Serine + Indoleglycerol phosphate <=> L-Tryptophan + D-Glyceraldehyde 3-phosphate + H2O (R02722, EC 4.2.1.20). Catalysed by tryptophan synthase alpha chain: I7X12_04930; tryptophan synthase beta chain: trpB (I7X12_04935).

[Shikimate pathway, phosphoenolpyruvate + erythrose-4P => chorismate (module M00022, partly present)]
1) Phosphoenolpyruvate + D-Erythrose 4-phosphate => 2-Dehydro-3-deoxy-D-arabino-heptonate 7-phosphate. Reaction R01826. No gene is listed for this step.
2) 2-Dehydro-3-deoxy-D-arabino-heptonate 7-phosphate => 3-Dehydroquinate. Reaction R03083. No gene is listed for this step.
3) 3-Dehydroquinate <=> 3-Dehydroshikimate. 3-Dehydroquinate <=> 3-Dehydroshikimate + H2O (R03084, EC 4.2.1.10). Catalysed by 3-dehydroquinate dehydratase I: I7X12_04860.
4) 3-Dehydroshikimate <=> Shikimate. Shikimate + NADP+ <=> 3-Dehydroshikimate + NADPH + H+ (R02413, EC 1.1.1.25). Catalysed by shikimate dehydrogenase: I7X12_11740.
5) Shikimate => Shikimate 3-phosphate. ATP + Shikimate <=> ADP + Shikimate 3-phosphate (R02412, EC 2.7.1.71). Catalysed by shikimate kinase: I7X12_19695.
6) Shikimate 3-phosphate <=> 5-O-(1-Carboxyvinyl)-3-phosphoshikimate. Phosphoenolpyruvate + Shikimate 3-phosphate <=> Orthophosphate + 5-O-(1-Carboxyvinyl)-3-phosphoshikimate (R03460, EC 2.5.1.19). Catalysed by 3-phosphoshikimate 1-carboxyvinyltransferase: aroA (I7X12_00270).
7) 5-O-(1-Carboxyvinyl)-3-phosphoshikimate => Chorismate. 5-O-(1-Carboxyvinyl)-3-phosphoshikimate <=> Chorismate + Orthophosphate (R01714, EC 4.2.3.5). Catalysed by chorismate synthase: aroC (I7X12_00315).

[Phenylalanine biosynthesis, chorismate => phenylpyruvate => phenylalanine (module M00024, partly present)]
1) Chorismate <=> Prephenate (R01715, EC 5.4.99.5). Catalysed by chorismate mutase: I7X12_19690.
2) Prephenate => Phenylpyruvate. Prephenate <=> Phenylpyruvate + H2O + CO2 (R01373, EC 4.2.1.51). Catalysed by prephenate dehydratase: pheA (I7X12_08200).
3) Phenylpyruvate <=> L-Phenylalanine. L-Phenylalanine + 2-Oxoglutarate <=> Phenylpyruvate + L-Glutamate (R00694, EC 2.6.1.1, 2.6.1.9). Catalysed by aspartate aminotransferase: I7X12_16795, I7X12_03870, I7X12_11625; histidinol-phosphate aminotransferase: I7X12_20320.

[Tyrosine biosynthesis, chorismate => HPP => tyrosine (module M00025, partly present)]
1) Chorismate <=> Prephenate. Reaction R01715 (I7X12_19690), as in step 1 of module M00024.
2) Prephenate <=> 3-(4-Hydroxyphenyl)pyruvate. Prephenate + NAD+ <=> 3-(4-Hydroxyphenyl)pyruvate + CO2 + NADH + H+ (R01728, EC 1.3.1.12). Catalysed by prephenate dehydrogenase: I7X12_19650.
3) 3-(4-Hydroxyphenyl)pyruvate <=> L-Tyrosine. L-Tyrosine + 2-Oxoglutarate <=> 3-(4-Hydroxyphenyl)pyruvate + L-Glutamate (R00734, EC 2.6.1.1, 2.6.1.9). Catalysed by aspartate aminotransferase: I7X12_16795, I7X12_03870, I7X12_11625; histidinol-phosphate aminotransferase: I7X12_20320.

[Further reactions]
* L-Arogenate => L-Phenylalanine. L-Arogenate <=> L-Phenylalanine + H2O + CO2 (R00691, EC 4.2.1.51). Catalysed by prephenate dehydratase: pheA.
* Indoleglycerol phosphate <=> Indole. Indoleglycerol phosphate <=> Indole + D-Glyceraldehyde 3-phosphate (R02340, EC 4.2.1.20). Catalysed by tryptophan synthase alpha chain: I7X12_04930; tryptophan synthase beta chain: trpB.
* Indole => L-Tryptophan. L-Serine + Indole <=> L-Tryptophan + H2O (R00674, EC 4.2.1.20). Catalysed by tryptophan synthase alpha chain: I7X12_04930; tryptophan synthase beta chain: trpB.
* 6-Deoxy-5-ketofructose 1-phosphate + L-Aspartate 4-semialdehyde => 2-Amino-3,7-dideoxy-D-threo-hept-6-ulosonic acid. L-Aspartate 4-semialdehyde + 6-Deoxy-5-ketofructose 1-phosphate <=> 2-Amino-3,7-dideoxy-D-threo-hept-6-ulosonic acid + Hydroxypyruvaldehyde phosphate (R08568, EC 2.2.1.10). Catalysed by fructose-bisphosphate aldolase / 2-amino-3,7-dideoxy-D-threo-hept-6-ulosonate synthase: I7X12_04925.
* 2-Amino-3,7-dideoxy-D-threo-hept-6-ulosonic acid => 3-Dehydroquinate. 2-Amino-3,7-dideoxy-D-threo-hept-6-ulosonic acid + H2O + NAD+ <=> 3-Dehydroquinate + Ammonia + NADH + H+ (R08569, EC 1.4.1.24). Catalysed by 3-dehydroquinate synthase II: I7X12_04885.

[Modules complete in this genome]
* Tryptophan biosynthesis, chorismate => tryptophan (M00023)
